N(7)-methylguanine-tRNA biosynthesis in Candidatus Pseudothioglobus singularis PS1

Class: tRNA modification. Proteins placed by automatic annotation (unreviewed entries).

Member: tRNA (guanine(46)-N(7))-methyltransferase (EC 2.1.1.33). Genes: trmB (W908_07720, A0A0M4LGD8)
  guanosine(46) in tRNA + S-adenosyl-L-methionine = N(7)-methylguanosine(46) in tRNA + S-adenosyl-L-homocysteine [RHEA:42708]
